One subsystem of ecMitoYeast_batch_w_carriers (mitoYeast-GEM), a genome-scale metabolic model of Saccharomyces cerevisiae S288C: 18 reactions and 17 genes.

- 1-phosphatidyl-1D-myo-inositol (1-16:0, 2-16:1) [vacuolar membrane] + ATP [vacuolar membrane] + 1.7361 holo_prot_P22219 [cytoplasm] + 1.7361 holo_prot_P22543 [cytoplasm] → H+ [vacuolar membrane] + ADP [vacuolar membrane] + 1-phosphatidyl-1D-myo-inositol 3-phosphate (1-16:0, 2-16:1) [vacuolar membrane]. phosphatidylinositol 3-kinase (1-16:0, 2-16:1), vacuolar membrane (No1), encoded by VPS15 and VPS34.
- ATP [vacuolar membrane] + 1-phosphatidyl-1D-myo-inositol 3-phosphate (1-16:0, 2-16:1) [vacuolar membrane] + 4.9781e-06 holo_prot_P34756 [cytoplasm] → H+ [vacuolar membrane] + ADP [vacuolar membrane] + 1-phosphatidyl-1D-myo-inositol 3,5-bisphosphate (1-16:0, 2-16:1) [vacuolar membrane]. PI 3-P 5-kinase (1-16:0, 2-16:1), vacuolar membrane (No1), encoded by FAB1.
- ATP [vacuolar membrane] + 1-phosphatidyl-1D-myo-inositol (1-16:1, 2-16:1) [vacuolar membrane] + 1.7361 holo_prot_P22219 [cytoplasm] + 1.7361 holo_prot_P22543 [cytoplasm] → H+ [vacuolar membrane] + ADP [vacuolar membrane] + 1-phosphatidyl-1D-myo-inositol 3-phosphate (1-16:1, 2-16:1) [vacuolar membrane]. phosphatidylinositol 3-kinase (1-16:1, 2-16:1), vacuolar membrane (No1), encoded by VPS15 and VPS34.
- ATP [vacuolar membrane] + 1-phosphatidyl-1D-myo-inositol 3-phosphate (1-16:1, 2-16:1) [vacuolar membrane] + 4.9781e-06 holo_prot_P34756 [cytoplasm] → H+ [vacuolar membrane] + ADP [vacuolar membrane] + 1-phosphatidyl-1D-myo-inositol 3,5-bisphosphate (1-16:1, 2-16:1) [vacuolar membrane]. PI 3-P 5-kinase (1-16:1, 2-16:1), vacuolar membrane (No1), encoded by FAB1.
- ATP [vacuolar membrane] + 1-phosphatidyl-1D-myo-inositol (1-18:0, 2-16:1) [vacuolar membrane] + 1.7361 holo_prot_P22219 [cytoplasm] + 1.7361 holo_prot_P22543 [cytoplasm] → H+ [vacuolar membrane] + ADP [vacuolar membrane] + 1-phosphatidyl-1D-myo-inositol 3-phosphate (1-18:0, 2-16:1) [vacuolar membrane]. phosphatidylinositol 3-kinase (1-18:0, 2-16:1), vacuolar membrane (No1), encoded by VPS15 and VPS34.
- ATP [vacuolar membrane] + 1-phosphatidyl-1D-myo-inositol 3-phosphate (1-18:0, 2-16:1) [vacuolar membrane] + 4.9781e-06 holo_prot_P34756 [cytoplasm] → H+ [vacuolar membrane] + ADP [vacuolar membrane] + 1-phosphatidyl-1D-myo-inositol 3,5-bisphosphate (1-18:0, 2-16:1) [vacuolar membrane]. PI 3-P 5-kinase (1-18:0, 2-16:1), vacuolar membrane (No1), encoded by FAB1.
- ATP [vacuolar membrane] + 1-phosphatidyl-1D-myo-inositol (1-18:1, 2-16:1) [vacuolar membrane] + 1.7361 holo_prot_P22219 [cytoplasm] + 1.7361 holo_prot_P22543 [cytoplasm] → H+ [vacuolar membrane] + ADP [vacuolar membrane] + 1-phosphatidyl-1D-myo-inositol 3-phosphate (1-18:1, 2-16:1) [vacuolar membrane]. phosphatidylinositol 3-kinase (1-18:1, 2-16:1), vacuolar membrane (No1), encoded by VPS15 and VPS34.
- ATP [vacuolar membrane] + 1-phosphatidyl-1D-myo-inositol 3-phosphate (1-18:1, 2-16:1) [vacuolar membrane] + 4.9781e-06 holo_prot_P34756 [cytoplasm] → H+ [vacuolar membrane] + ADP [vacuolar membrane] + 1-phosphatidyl-1D-myo-inositol 3,5-bisphosphate (1-18:1, 2-16:1) [vacuolar membrane]. PI 3-P 5-kinase (1-18:1, 2-16:1), vacuolar membrane (No1), encoded by FAB1.
- ATP [vacuolar membrane] + 1-phosphatidyl-1D-myo-inositol (1-16:0, 2-18:1) [vacuolar membrane] + 1.7361 holo_prot_P22219 [cytoplasm] + 1.7361 holo_prot_P22543 [cytoplasm] → H+ [vacuolar membrane] + ADP [vacuolar membrane] + 1-phosphatidyl-1D-myo-inositol 3-phosphate (1-16:0, 2-18:1) [vacuolar membrane]. phosphatidylinositol 3-kinase (1-16:0, 2-18:1), vacuolar membrane (No1), encoded by VPS15 and VPS34.
- ATP [vacuolar membrane] + 1-phosphatidyl-1D-myo-inositol 3-phosphate (1-16:0, 2-18:1) [vacuolar membrane] + 4.9781e-06 holo_prot_P34756 [cytoplasm] → H+ [vacuolar membrane] + ADP [vacuolar membrane] + 1-phosphatidyl-1D-myo-inositol 3,5-bisphosphate (1-16:0, 2-18:1) [vacuolar membrane]. PI 3-P 5-kinase (1-16:0, 2-18:1), vacuolar membrane (No1), encoded by FAB1.
- ATP [vacuolar membrane] + 1-phosphatidyl-1D-myo-inositol (1-16:1, 2-18:1) [vacuolar membrane] + 1.7361 holo_prot_P22219 [cytoplasm] + 1.7361 holo_prot_P22543 [cytoplasm] → H+ [vacuolar membrane] + ADP [vacuolar membrane] + 1-phosphatidyl-1D-myo-inositol 3-phosphate (1-16:1, 2-18:1) [vacuolar membrane]. phosphatidylinositol 3-kinase (1-16:1, 2-18:1), vacuolar membrane (No1), encoded by VPS15 and VPS34.
- ATP [vacuolar membrane] + 1-phosphatidyl-1D-myo-inositol 3-phosphate (1-16:1, 2-18:1) [vacuolar membrane] + 4.9781e-06 holo_prot_P34756 [cytoplasm] → H+ [vacuolar membrane] + ADP [vacuolar membrane] + 1-phosphatidyl-1D-myo-inositol 3,5-bisphosphate (1-16:1, 2-18:1) [vacuolar membrane]. PI 3-P 5-kinase (1-16:1, 2-18:1), vacuolar membrane (No1), encoded by FAB1.
- ATP [vacuolar membrane] + 1-phosphatidyl-1D-myo-inositol (1-18:0, 2-18:1) [vacuolar membrane] + 1.7361 holo_prot_P22219 [cytoplasm] + 1.7361 holo_prot_P22543 [cytoplasm] → H+ [vacuolar membrane] + ADP [vacuolar membrane] + 1-phosphatidyl-1D-myo-inositol 3-phosphate (1-18:0, 2-18:1) [vacuolar membrane]. phosphatidylinositol 3-kinase (1-18:0, 2-18:1), vacuolar membrane (No1), encoded by VPS15 and VPS34.
- ATP [vacuolar membrane] + 1-phosphatidyl-1D-myo-inositol 3-phosphate (1-18:0, 2-18:1) [vacuolar membrane] + 4.9781e-06 holo_prot_P34756 [cytoplasm] → H+ [vacuolar membrane] + ADP [vacuolar membrane] + 1-phosphatidyl-1D-myo-inositol 3,5-bisphosphate (1-18:0, 2-18:1) [vacuolar membrane]. PI 3-P 5-kinase (1-18:0, 2-18:1), vacuolar membrane (No1), encoded by FAB1.
- ATP [vacuolar membrane] + 1-phosphatidyl-1D-myo-inositol (1-18:1, 2-18:1) [vacuolar membrane] + 1.7361 holo_prot_P22219 [cytoplasm] + 1.7361 holo_prot_P22543 [cytoplasm] → H+ [vacuolar membrane] + ADP [vacuolar membrane] + 1-phosphatidyl-1D-myo-inositol 3-phosphate (1-18:1, 2-18:1) [vacuolar membrane]. phosphatidylinositol 3-kinase (1-18:1, 2-18:1), vacuolar membrane (No1), encoded by VPS15 and VPS34.
- ATP [vacuolar membrane] + 1-phosphatidyl-1D-myo-inositol 3-phosphate (1-18:1, 2-18:1) [vacuolar membrane] + 4.9781e-06 holo_prot_P34756 [cytoplasm] → H+ [vacuolar membrane] + ADP [vacuolar membrane] + 1-phosphatidyl-1D-myo-inositol 3,5-bisphosphate (1-18:1, 2-18:1) [vacuolar membrane]. PI 3-P 5-kinase (1-18:1, 2-18:1), vacuolar membrane (No1), encoded by FAB1.
- ATP [cytoplasm] + H+ [cytoplasm] + H2O [cytoplasm] + 7.1225e-07 holo_prot_P16140 [cytoplasm] + 7.1225e-07 holo_prot_P17255 [cytoplasm] + 7.1225e-07 holo_prot_P22203 [cytoplasm] + 7.1225e-07 holo_prot_P23968 [cytoplasm] + 7.1225e-07 holo_prot_P25515 [cytoplasm] + 7.1225e-07 holo_prot_P31412 [cytoplasm] + 7.1225e-07 holo_prot_P32366 [cytoplasm] + 7.1225e-07 holo_prot_P32610 [cytoplasm] + 7.1225e-07 holo_prot_P32842 [cytoplasm] + 7.1225e-07 holo_prot_P37296 [cytoplasm] + 7.1225e-07 holo_prot_P39111 [cytoplasm] + 7.1225e-07 holo_prot_P41807 [cytoplasm] + 7.1225e-07 holo_prot_P48836 [cytoplasm] → ADP [cytoplasm] + 2 H+ [Golgi] + phosphate [cytoplasm]. V-ATPase, Golgi (No1), encoded by VMA2 and VMA1 and VMA3 and VMA8 and VMA7 and VMA16 and VMA10 and VMA5 and VMA6 and STV1 and VMA4 and VMA11 and VMA13.
- ATP [cytoplasm] + H+ [cytoplasm] + H2O [cytoplasm] + 7.1225e-07 holo_prot_P16140 [cytoplasm] + 7.1225e-07 holo_prot_P17255 [cytoplasm] + 7.1225e-07 holo_prot_P22203 [cytoplasm] + 7.1225e-07 holo_prot_P23968 [cytoplasm] + 7.1225e-07 holo_prot_P25515 [cytoplasm] + 7.1225e-07 holo_prot_P31412 [cytoplasm] + 7.1225e-07 holo_prot_P32366 [cytoplasm] + 7.1225e-07 holo_prot_P32563 [cytoplasm] + 7.1225e-07 holo_prot_P32610 [cytoplasm] + 7.1225e-07 holo_prot_P32842 [cytoplasm] + 7.1225e-07 holo_prot_P39111 [cytoplasm] + 7.1225e-07 holo_prot_P41807 [cytoplasm] + 7.1225e-07 holo_prot_P48836 [cytoplasm] → ADP [cytoplasm] + 2 H+ [vacuole] + phosphate [cytoplasm]. V-ATPase, vacuole (No1), encoded by VMA2 and VMA1 and VMA3 and VMA8 and VMA7 and VMA16 and VMA10 and VMA5 and VMA6 and VPH1 and VMA4 and VMA11 and VMA13.

Subsystem: Phagosome